Pathway: Pyrimidine metabolism - Mycolicibacterium fluoranthenivorans
KEGG pathway mflu00240
Organism: Mycolicibacterium fluoranthenivorans (Prokaryotes > Bacteria > Actinomycetota > Mycolicibacterium)
Projected from a reference pathway through KEGG orthologs, so not all of it need apply to this organism.
Only part of this genome's gene assignments is listed here.
Class: Metabolism > Nucleotide metabolism

## Deoxyribonucleotide biosynthesis, ADP/GDP/CDP/UDP => dATP/dGTP/dCTP/dUTP (module M00053, complete in this genome)
(1) ADP => dADP. dADP + Thioredoxin disulfide + H2O <=> Thioredoxin + ADP (R02017, EC 1.17.4.1). Catalysed by ribonucleoside-diphosphate reductase alpha chain: nrdE (HZU40_14990); ribonucleoside-diphosphate reductase beta chain: nrdF (HZU40_15065).
(2) dADP => dATP. ATP + dADP <=> ADP + dATP (R01137, EC 2.7.4.6). Catalysed by nucleoside-diphosphate kinase: ndk (HZU40_25855).
(3) New starting compound: GDP => dGDP. dGDP + Thioredoxin disulfide + H2O <=> GDP + Thioredoxin (R02019, EC 1.17.4.1). Catalysed by ribonucleoside-diphosphate reductase alpha chain: nrdE; ribonucleoside-diphosphate reductase beta chain: nrdF.
(4) dGDP => dGTP. ATP + dGDP <=> ADP + dGTP (R01857, EC 2.7.4.6). Catalysed by nucleoside-diphosphate kinase: ndk.
(5) New starting compound: CDP => dCDP. dCDP + Thioredoxin disulfide + H2O <=> Thioredoxin + CDP (R02024, EC 1.17.4.1). Catalysed by ribonucleoside-diphosphate reductase alpha chain: nrdE; ribonucleoside-diphosphate reductase beta chain: nrdF.
(6) dCDP <=> dCTP. ATP + dCDP <=> ADP + dCTP (R02326, EC 2.7.4.6). Catalysed by nucleoside-diphosphate kinase: ndk.
(7) New starting compound: UDP => dUDP. dUDP + Thioredoxin disulfide + H2O <=> Thioredoxin + UDP (R02018, EC 1.17.4.1). Catalysed by ribonucleoside-diphosphate reductase alpha chain: nrdE; ribonucleoside-diphosphate reductase beta chain: nrdF.
(8) dUDP <=> dUTP. ATP + dUDP <=> ADP + dUTP (R02331, EC 2.7.4.6). Catalysed by nucleoside-diphosphate kinase: ndk.

## Pyrimidine deoxyribonucleotide biosynthesis, UDP => dTTP (module M00938, complete in this genome)
(1) UDP => dUDP. Reaction R02018 (nrdE, nrdF), as in step 7 of module M00053.
(2) dUDP <=> dUTP. Reaction R02331 (ndk), as in step 8 of module M00053.
(3) dUTP => dUMP. dUTP + H2O <=> dUMP + Diphosphate (R02100, EC 3.6.1.23). Catalysed by dUTP diphosphatase: dut (HZU40_16985).
(4) dUMP => dTMP. Reaction R02101 or R06613.
(5) dTMP => dTDP. Reaction R02094.
(6) dTDP <=> dTTP. ATP + dTDP <=> ADP + dTTP (R02093, EC 2.7.4.6). Catalysed by nucleoside-diphosphate kinase: ndk.

## Pyrimidine ribonucleotide biosynthesis, UMP => UDP/UTP,CDP/CTP (module M00052, partly present)
(1) UMP <=> UDP. Reaction R00158.
(2) UDP <=> UTP. ATP + UDP <=> ADP + UTP (R00156, EC 2.7.4.6). Catalysed by nucleoside-diphosphate kinase: ndk.
(3) UTP => CTP. ATP + UTP + Ammonia <=> ADP + Orthophosphate + CTP (R00571, EC 6.3.4.2). Catalysed by CTP synthase: HZU40_22640. Alternatively: ATP + UTP + L-Glutamine + H2O <=> ADP + Orthophosphate + CTP + L-Glutamate (R00573, EC 6.3.4.2). Catalysed by CTP synthase: HZU40_22640.
(4) CTP <=> CDP. ATP + CDP <=> ADP + CTP (R00570, EC 2.7.4.6). Catalysed by nucleoside-diphosphate kinase: ndk.

## Further reactions
* L-Glutamine => Carbamoyl phosphate. 2 ATP + L-Glutamine + HCO3- + H2O <=> 2 ADP + Orthophosphate + L-Glutamate + Carbamoyl phosphate (R00575, EC 6.3.5.5). Catalysed by carbamoyl-phosphate synthase large subunit: carB (HZU40_18360); carbamoyl-phosphate synthase small subunit: carA (HZU40_18355).
* Carbamoyl phosphate => N-Carbamoyl-L-aspartate. Carbamoyl phosphate + L-Aspartate <=> Orthophosphate + N-Carbamoyl-L-aspartate (R01397, EC 2.1.3.2). Catalysed by aspartate carbamoyltransferase catalytic subunit: HZU40_31310.
* Orotidine 5'-phosphate => UMP. Orotidine 5'-phosphate <=> UMP + CO2 (R00965, EC 4.1.1.23). Catalysed by orotidine-5'-phosphate decarboxylase: pyrF (HZU40_18365).
* Uracil => UMP. UMP + Diphosphate <=> Uracil + 5-Phospho-alpha-D-ribose 1-diphosphate (R00966, EC 2.4.2.9). Catalysed by uracil phosphoribosyltransferase: upp (HZU40_12270), upp (HZU40_19955); pyrimidine operon attenuation protein / uracil phosphoribosyltransferase: pyrR (HZU40_18335).
* Deoxyuridine <=> Uracil. Deoxyuridine + Orthophosphate <=> Uracil + 2-Deoxy-D-ribose 1-phosphate (R02484, EC 2.4.2.4). Catalysed by thymidine phosphorylase: HZU40_12230.
* Thymidine <=> Thymine + 2-Deoxy-D-ribose 1-phosphate. Thymidine + Orthophosphate <=> Thymine + 2-Deoxy-D-ribose 1-phosphate (R01570, EC 2.4.2.4). Catalysed by thymidine phosphorylase: HZU40_12230.
* dTTP => dTMP. dTTP + H2O <=> dTMP + Diphosphate (R11323, EC 3.6.1.9, 3.6.1.-). Catalysed by nucleoside triphosphate diphosphatase: HZU40_29955; nucleoside triphosphate pyrophosphatase: maf (HZU40_12630).
* UTP => UMP. UTP + H2O <=> UMP + Diphosphate (R00662, EC 3.6.1.9, 3.6.1.-). Catalysed by nucleoside triphosphate diphosphatase: HZU40_29955; nucleoside triphosphate pyrophosphatase: maf.
* CTP => CMP. CTP + H2O <=> CMP + Diphosphate (R00515, EC 3.6.1.9, 3.6.1.-). Catalysed by nucleoside triphosphate diphosphatase: HZU40_29955; nucleoside triphosphate pyrophosphatase: maf.
* 2'-Deoxy-5-hydroxymethylcytidine-5'-diphosphate => 2'-Deoxy-5-hydroxymethylcytidine-5'-triphosphate. 2'-Deoxy-5-hydroxymethylcytidine-5'-diphosphate + ATP <=> 2'-Deoxy-5-hydroxymethylcytidine-5'-triphosphate + ADP (R00139, EC 2.7.4.6). Catalysed by nucleoside-diphosphate kinase: ndk.

## Modules complete in this genome
* Deoxyribonucleotide biosynthesis, ADP/GDP/CDP/UDP => dATP/dGTP/dCTP/dUTP (M00053)
* Pyrimidine deoxyribonucleotide biosynthesis, UDP => dTTP (M00938)
